Chlorophyll biosynthesis in Rhodospirillum rubrum ATCC 11170

Class: Porphyrin-containing compound metabolism. Proteins placed by automatic annotation (unreviewed entries).

Member: hydroxymethylbilane synthase (EC 2.5.1.61). Genes: hemC (Rru_A3568, Q2RND3)
  4 porphobilinogen + H2O = hydroxymethylbilane + 4 NH4(+) [RHEA:13185]
